A KEGG organism pathway
Organism: Pseudomyxococcus hansupus (Prokaryotes > Bacteria > Myxococcota > Pseudomyxococcus)
Genes are placed on KEGG's reference pathway by orthology. The organism may not use every step.
Only part of this genome's gene assignments is listed here.

[Reaction sequence 1]
1) Palmitoyl-CoA => trans-Hexadec-2-enoyl-CoA. Palmitoyl-CoA + FAD <=> trans-Hexadec-2-enoyl-CoA + FADH2 (R01279, EC 1.3.3.6, 1.3.8.7, 1.3.8.8). Catalysed by acyl-CoA oxidase: A176_000458; acyl-CoA dehydrogenase: A176_000975, A176_001001, A176_003958, A176_004664, A176_006932; long-chain-acyl-CoA dehydrogenase: A176_007566.
2) trans-Hexadec-2-enoyl-CoA <=> (S)-3-Hydroxyhexadecanoyl-CoA. (S)-3-Hydroxyhexadecanoyl-CoA <=> trans-Hexadec-2-enoyl-CoA + H2O (R04738, EC 4.2.1.17). Catalysed by 3-hydroxyacyl-CoA dehydrogenase / enoyl-CoA hydratase / 3-hydroxybutyryl-CoA epimerase: A176_001538, A176_007568.
3) (S)-3-Hydroxyhexadecanoyl-CoA <=> 3-Oxopalmitoyl-CoA. (S)-3-Hydroxyhexadecanoyl-CoA + NAD+ <=> 3-Oxopalmitoyl-CoA + NADH + H+ (R04737, EC 1.1.1.35). Catalysed by 3-hydroxyacyl-CoA dehydrogenase / enoyl-CoA hydratase / 3-hydroxybutyryl-CoA epimerase: A176_001538, A176_007568; 3-hydroxyacyl-CoA dehydrogenase: A176_001739.
4) 3-Oxopalmitoyl-CoA <=> Tetradecanoyl-CoA + Acetyl-CoA. Tetradecanoyl-CoA + Acetyl-CoA <=> CoA + 3-Oxopalmitoyl-CoA (R03991, EC 2.3.1.16). Catalysed by acetyl-CoA acyltransferase: A176_001537, A176_001740.
5) Tetradecanoyl-CoA => trans-Tetradec-2-enoyl-CoA. Tetradecanoyl-CoA + FAD <=> trans-Tetradec-2-enoyl-CoA + FADH2 (R03990, EC 1.3.3.6, 1.3.8.7, 1.3.8.8). Catalysed by acyl-CoA oxidase: A176_000458; acyl-CoA dehydrogenase: A176_000975, A176_001001, A176_003958, A176_004664, A176_006932; long-chain-acyl-CoA dehydrogenase: A176_007566.
6) trans-Tetradec-2-enoyl-CoA <=> (S)-3-Hydroxytetradecanoyl-CoA. (S)-3-Hydroxytetradecanoyl-CoA <=> trans-Tetradec-2-enoyl-CoA + H2O (R04740, EC 4.2.1.17). Catalysed by 3-hydroxyacyl-CoA dehydrogenase / enoyl-CoA hydratase / 3-hydroxybutyryl-CoA epimerase: A176_001538, A176_007568.
7) (S)-3-Hydroxytetradecanoyl-CoA <=> 3-Oxotetradecanoyl-CoA. (S)-3-Hydroxytetradecanoyl-CoA + NAD+ <=> 3-Oxotetradecanoyl-CoA + NADH (R04739, EC 1.1.1.35). Catalysed by 3-hydroxyacyl-CoA dehydrogenase / enoyl-CoA hydratase / 3-hydroxybutyryl-CoA epimerase: A176_001538, A176_007568; 3-hydroxyacyl-CoA dehydrogenase: A176_001739.
8) 3-Oxotetradecanoyl-CoA <=> Lauroyl-CoA + Acetyl-CoA. Lauroyl-CoA + Acetyl-CoA <=> CoA + 3-Oxotetradecanoyl-CoA (R03858, EC 2.3.1.16). Catalysed by acetyl-CoA acyltransferase: A176_001537, A176_001740.
9) Lauroyl-CoA => 2-trans-Dodecenoyl-CoA. Lauroyl-CoA + FAD <=> 2-trans-Dodecenoyl-CoA + FADH2 (R03857, EC 1.3.3.6, 1.3.8.7, 1.3.8.8). Catalysed by acyl-CoA oxidase: A176_000458; acyl-CoA dehydrogenase: A176_000975, A176_001001, A176_003958, A176_004664, A176_006932; long-chain-acyl-CoA dehydrogenase: A176_007566.
10) 2-trans-Dodecenoyl-CoA <=> (S)-3-Hydroxydodecanoyl-CoA. (S)-3-Hydroxydodecanoyl-CoA <=> 2-trans-Dodecenoyl-CoA + H2O (R04170, EC 4.2.1.17). Catalysed by 3-hydroxyacyl-CoA dehydrogenase / enoyl-CoA hydratase / 3-hydroxybutyryl-CoA epimerase: A176_001538, A176_007568.
11) (S)-3-Hydroxydodecanoyl-CoA <=> 3-Oxododecanoyl-CoA. (S)-3-Hydroxydodecanoyl-CoA + NAD+ <=> 3-Oxododecanoyl-CoA + NADH + H+ (R04741, EC 1.1.1.35). Catalysed by 3-hydroxyacyl-CoA dehydrogenase / enoyl-CoA hydratase / 3-hydroxybutyryl-CoA epimerase: A176_001538, A176_007568; 3-hydroxyacyl-CoA dehydrogenase: A176_001739.
12) 3-Oxododecanoyl-CoA <=> Decanoyl-CoA + Acetyl-CoA. Decanoyl-CoA + Acetyl-CoA <=> CoA + 3-Oxododecanoyl-CoA (R04742, EC 2.3.1.16). Catalysed by acetyl-CoA acyltransferase: A176_001537, A176_001740.
13) Decanoyl-CoA => trans-Dec-2-enoyl-CoA. Decanoyl-CoA + FAD <=> trans-Dec-2-enoyl-CoA + FADH2 (R04754, EC 1.3.3.6, 1.3.8.7, 1.3.8.8). Catalysed by acyl-CoA oxidase: A176_000458; acyl-CoA dehydrogenase: A176_000975, A176_001001, A176_003958, A176_004664, A176_006932; long-chain-acyl-CoA dehydrogenase: A176_007566.
14) trans-Dec-2-enoyl-CoA <=> (S)-Hydroxydecanoyl-CoA. (S)-Hydroxydecanoyl-CoA <=> trans-Dec-2-enoyl-CoA + H2O (R04744, EC 4.2.1.17). Catalysed by 3-hydroxyacyl-CoA dehydrogenase / enoyl-CoA hydratase / 3-hydroxybutyryl-CoA epimerase: A176_001538, A176_007568.
15) (S)-Hydroxydecanoyl-CoA <=> 3-Oxodecanoyl-CoA. (S)-Hydroxydecanoyl-CoA + NAD+ <=> 3-Oxodecanoyl-CoA + NADH + H+ (R04743, EC 1.1.1.35). Catalysed by 3-hydroxyacyl-CoA dehydrogenase: A176_001739.
16) 3-Oxodecanoyl-CoA <=> Octanoyl-CoA + Acetyl-CoA. Octanoyl-CoA + Acetyl-CoA <=> CoA + 3-Oxodecanoyl-CoA (R03778, EC 2.3.1.16). Catalysed by acetyl-CoA acyltransferase: A176_001537, A176_001740.
17) Octanoyl-CoA => trans-Oct-2-enoyl-CoA. Octanoyl-CoA + FAD <=> trans-Oct-2-enoyl-CoA + FADH2 (R03777, EC 1.3.3.6, 1.3.8.7, 1.3.8.8). Catalysed by acyl-CoA oxidase: A176_000458; acyl-CoA dehydrogenase: A176_000975, A176_001001, A176_003958, A176_004664, A176_006932; long-chain-acyl-CoA dehydrogenase: A176_007566.
18) trans-Oct-2-enoyl-CoA <=> (S)-3-Hydroxyoctanoyl-CoA. (S)-3-Hydroxyoctanoyl-CoA <=> trans-Oct-2-enoyl-CoA + H2O (R04746, EC 4.2.1.17). Catalysed by 3-hydroxyacyl-CoA dehydrogenase / enoyl-CoA hydratase / 3-hydroxybutyryl-CoA epimerase: A176_001538, A176_007568.
19) (S)-3-Hydroxyoctanoyl-CoA <=> 3-Oxooctanoyl-CoA. (S)-3-Hydroxyoctanoyl-CoA + NAD+ <=> 3-Oxooctanoyl-CoA + NADH + H+ (R04745, EC 1.1.1.35). Catalysed by 3-hydroxyacyl-CoA dehydrogenase / enoyl-CoA hydratase / 3-hydroxybutyryl-CoA epimerase: A176_001538, A176_007568; 3-hydroxyacyl-CoA dehydrogenase: A176_001739.
20) 3-Oxooctanoyl-CoA <=> Hexanoyl-CoA + Acetyl-CoA. Hexanoyl-CoA + Acetyl-CoA <=> CoA + 3-Oxooctanoyl-CoA (R04747, EC 2.3.1.16). Catalysed by acetyl-CoA acyltransferase: A176_001537, A176_001740.
21) Hexanoyl-CoA => trans-Hex-2-enoyl-CoA. Hexanoyl-CoA + FAD <=> trans-Hex-2-enoyl-CoA + FADH2 (R04751, EC 1.3.3.6, 1.3.8.1, 1.3.8.7, 1.3.8.8). Catalysed by acyl-CoA oxidase: A176_000458; butyryl-CoA dehydrogenase: A176_003133; acyl-CoA dehydrogenase: A176_000975, A176_001001, A176_003958, A176_004664, A176_006932; long-chain-acyl-CoA dehydrogenase: A176_007566.
22) trans-Hex-2-enoyl-CoA <=> (S)-Hydroxyhexanoyl-CoA. (S)-Hydroxyhexanoyl-CoA <=> trans-Hex-2-enoyl-CoA + H2O (R04749, EC 4.2.1.17). Catalysed by 3-hydroxyacyl-CoA dehydrogenase / enoyl-CoA hydratase / 3-hydroxybutyryl-CoA epimerase: A176_001538, A176_007568.
23) (S)-Hydroxyhexanoyl-CoA <=> 3-Oxohexanoyl-CoA. (S)-Hydroxyhexanoyl-CoA + NAD+ <=> 3-Oxohexanoyl-CoA + NADH + H+ (R04748, EC 1.1.1.35). Catalysed by 3-hydroxyacyl-CoA dehydrogenase / enoyl-CoA hydratase / 3-hydroxybutyryl-CoA epimerase: A176_001538, A176_007568; 3-hydroxyacyl-CoA dehydrogenase: A176_001739.
24) 3-Oxohexanoyl-CoA <=> Butanoyl-CoA + Acetyl-CoA. Acetyl-CoA + Butanoyl-CoA <=> CoA + 3-Oxohexanoyl-CoA (R01177, EC 2.3.1.16, 2.3.1.9). Catalysed by acetyl-CoA C-acetyltransferase: A176_003138, A176_007567; acetyl-CoA acyltransferase: A176_001537, A176_001740.
25) Butanoyl-CoA => Crotonoyl-CoA. Butanoyl-CoA + FAD <=> FADH2 + Crotonoyl-CoA (R01175, EC 1.3.3.6, 1.3.8.1, 1.3.8.7). Catalysed by acyl-CoA oxidase: A176_000458; butyryl-CoA dehydrogenase: A176_003133; acyl-CoA dehydrogenase: A176_000975, A176_001001, A176_003958, A176_004664, A176_006932.
26) Crotonoyl-CoA <=> (S)-3-Hydroxybutanoyl-CoA. (S)-3-Hydroxybutanoyl-CoA <=> Crotonoyl-CoA + H2O (R03026, EC 4.2.1.17). Catalysed by 3-hydroxyacyl-CoA dehydrogenase / enoyl-CoA hydratase / 3-hydroxybutyryl-CoA epimerase: A176_001538, A176_007568.
27) (S)-3-Hydroxybutanoyl-CoA <=> Acetoacetyl-CoA. (S)-3-Hydroxybutanoyl-CoA + NAD+ <=> Acetoacetyl-CoA + NADH + H+ (R01975, EC 1.1.1.35). Catalysed by 3-hydroxyacyl-CoA dehydrogenase / enoyl-CoA hydratase / 3-hydroxybutyryl-CoA epimerase: A176_001538, A176_007568; 3-hydroxyacyl-CoA dehydrogenase: A176_001739.
28) Acetoacetyl-CoA <=> Acetyl-CoA. 2 Acetyl-CoA <=> CoA + Acetoacetyl-CoA (R00238, EC 2.3.1.16, 2.3.1.9). Catalysed by acetyl-CoA C-acetyltransferase: A176_003138, A176_007567; acetyl-CoA acyltransferase: A176_001537, A176_001740.

[Further reactions]
Hexadecanoic acid <=> Palmitoyl-CoA. ATP + Hexadecanoic acid + CoA <=> AMP + Palmitoyl-CoA + Diphosphate (R01280, EC 6.2.1.3). Catalysed by long-chain-fatty-acid---CoA ligase: A176_003393, A176_004054, A176_004238, A176_004505, A176_005227, A176_005454.
(S)-3-Hydroxybutanoyl-CoA <=> (R)-3-Hydroxybutanoyl-CoA (R03276, EC 5.1.2.3). Catalysed by 3-hydroxyacyl-CoA dehydrogenase / enoyl-CoA hydratase / 3-hydroxybutyryl-CoA epimerase: A176_001538, A176_007568.
Primary alcohol <=> Aldehyde. Primary alcohol + NAD+ <=> Aldehyde + NADH + H+ (R00623, EC 1.1.1.1). Catalysed by S-(hydroxymethyl)glutathione dehydrogenase / alcohol dehydrogenase: A176_004896; alcohol dehydrogenase, propanol-preferring: A176_006538.
Aldehyde <=> Fatty acid. Aldehyde + NAD+ + H2O <=> Fatty acid + NADH + H+ (R00631, EC 1.2.1.3). Catalysed by aldehyde dehydrogenase (NAD+): A176_006381, A176_006382.

Name of this pathway: Fatty acid degradation - Pseudomyxococcus hansupus
KEGG pathway mym00071
Class: Metabolism > Lipid metabolism

[Modules complete in this genome]
beta-Oxidation, acyl-CoA synthesis (M00086)
beta-Oxidation (M00087)
